Organism: Manihot esculenta
Source: PlantRegMap
Method: promoter scan with the factor's binding motif, no further support

Genes with the motif in their promoter (717):
Manes.01G003800, Manes.01G010900, Manes.01G023900, Manes.01G027100, Manes.01G031300, Manes.01G033100, Manes.01G041200, Manes.01G042200, Manes.01G043100, Manes.01G043200, Manes.01G046200, Manes.01G050300, Manes.01G055000, Manes.01G055700, Manes.01G060400, Manes.01G062200, Manes.01G062800, Manes.01G066300, Manes.01G066900, Manes.01G067400, Manes.01G072400, Manes.01G077100, Manes.01G078800, Manes.01G085400, Manes.01G098200,
Manes.01G106200, Manes.01G112200, Manes.01G125900, Manes.01G127000, Manes.01G138600, Manes.01G139500, Manes.01G142800, Manes.01G143100, Manes.01G144800, Manes.01G147900, Manes.01G155300, Manes.01G157900, Manes.01G160300, Manes.01G181500, Manes.01G185600, Manes.01G191300, Manes.01G193200, Manes.01G216200, Manes.01G223000, Manes.01G223100, Manes.01G224500, Manes.01G226000, Manes.01G226600, Manes.01G235900, Manes.01G242300,
Manes.01G249600, Manes.01G250800, Manes.01G260800, Manes.01G261200, Manes.01G272100, Manes.01G274600, Manes.02G003800, Manes.02G007300, Manes.02G011000, Manes.02G016500, Manes.02G022600, Manes.02G033200, Manes.02G040600, Manes.02G041600, Manes.02G042100, Manes.02G044000, Manes.02G044100, Manes.02G053400, Manes.02G055400, Manes.02G062700, Manes.02G065600, Manes.02G070700, Manes.02G075700, Manes.02G078000, Manes.02G079200,
Manes.02G084200, Manes.02G088900, Manes.02G092400, Manes.02G092500, Manes.02G097200, Manes.02G101200, Manes.02G102200, Manes.02G116400, Manes.02G120700, Manes.02G122500, Manes.02G131200, Manes.02G135400, Manes.02G136800, Manes.02G140400, Manes.02G145000, Manes.02G152000, Manes.02G152700, Manes.02G155600, Manes.02G166000, Manes.02G176400, Manes.02G180100, Manes.02G183100, Manes.02G183900, Manes.02G186400, Manes.02G195500,
Manes.02G198200, Manes.02G200100, Manes.02G224000, Manes.03G010800, Manes.03G017200, Manes.03G018400, Manes.03G018500, Manes.03G025300, Manes.03G030200, Manes.03G031800, Manes.03G031900, Manes.03G042000, Manes.03G043500, Manes.03G044100, Manes.03G055200, Manes.03G055500, Manes.03G060300, Manes.03G077100, Manes.03G083500, Manes.03G085300, Manes.03G089900, Manes.03G099700, Manes.03G109300, Manes.03G114000, Manes.03G116000,
Manes.03G116900, Manes.03G132600, Manes.03G132700, Manes.03G133200, Manes.03G134500, Manes.03G136500, Manes.03G154600, Manes.03G155800, Manes.03G156200, Manes.03G156300, Manes.03G162400, Manes.03G162600, Manes.03G164800, Manes.03G169100, Manes.03G171000, Manes.03G171500, Manes.03G174000, Manes.03G186500, Manes.03G197300, Manes.03G207200, Manes.04G001500, Manes.04G005600, Manes.04G009100, Manes.04G010600, Manes.04G022500,
Manes.04G025100, Manes.04G027200, Manes.04G027500, Manes.04G031700, Manes.04G033100, Manes.04G042100, Manes.04G043800, Manes.04G047300, Manes.04G049500, Manes.04G050800, Manes.04G053200, Manes.04G065200, Manes.04G068400, Manes.04G069400, Manes.04G070200, Manes.04G070500, Manes.04G071500, Manes.04G075000, Manes.04G094700, Manes.04G098600, Manes.04G105100, Manes.04G108600, Manes.04G113200, Manes.04G113900, Manes.04G120700,
Manes.04G121600, Manes.04G122500, Manes.04G123200, Manes.04G135100, Manes.04G139900, Manes.04G140800, Manes.04G141200, Manes.04G142900, Manes.04G156300, Manes.04G157300, Manes.04G160400, Manes.04G164400, Manes.05G004500, Manes.05G011300, Manes.05G013700, Manes.05G030100, Manes.05G037400, Manes.05G040700, Manes.05G041800, Manes.05G048700, Manes.05G054300, Manes.05G056900, Manes.05G058900, Manes.05G061100, Manes.05G068000,
Manes.05G071100, Manes.05G071600, Manes.05G077800, Manes.05G078100, Manes.05G080100, Manes.05G080500, Manes.05G080600, Manes.05G084200, Manes.05G084500, Manes.05G094000, Manes.05G110800, Manes.05G114700, Manes.05G138200, Manes.05G140200, Manes.05G142300, Manes.05G143400, Manes.05G145900, Manes.05G157300, Manes.05G158000, Manes.05G158100, Manes.05G162900, Manes.05G163700, Manes.05G165900, Manes.05G174800, Manes.05G178600,
Manes.05G183100, Manes.05G204900, Manes.06G002700, Manes.06G003200, Manes.06G010100, Manes.06G010600, Manes.06G020700, Manes.06G023000, Manes.06G024900, Manes.06G025700, Manes.06G028300, Manes.06G037300, Manes.06G057500, Manes.06G061300, Manes.06G073900, Manes.06G074000, Manes.06G080300, Manes.06G080500, Manes.06G082300, Manes.06G083900, Manes.06G086700, Manes.06G090300, Manes.06G096700, Manes.06G098800, Manes.06G103400,
Manes.06G105200, Manes.06G108600, Manes.06G110900, Manes.06G116700, Manes.06G117000, Manes.06G117100, Manes.06G117400, Manes.06G123900, Manes.06G129100, Manes.06G130800, Manes.06G132000, Manes.06G135200, Manes.06G139900, Manes.06G143100, Manes.06G150500, Manes.06G150600, Manes.06G151900, Manes.06G162900, Manes.06G167800, Manes.06G176100, Manes.06G177500, Manes.06G178800, Manes.07G007100, Manes.07G008100, Manes.07G014900,
Manes.07G015400, Manes.07G018100, Manes.07G023000, Manes.07G028700, Manes.07G032400, Manes.07G052300, Manes.07G077900, Manes.07G101700, Manes.07G104400, Manes.07G111500, Manes.07G112200, Manes.07G117300, Manes.07G119800, Manes.07G127100, Manes.07G127900, Manes.07G130900, Manes.07G134500, Manes.07G136500, Manes.07G143300, Manes.08G001500, Manes.08G004700, Manes.08G006900, Manes.08G007300, Manes.08G008100, Manes.08G012800,
Manes.08G018000, Manes.08G018800, Manes.08G020500, Manes.08G023200, Manes.08G037500, Manes.08G045700, Manes.08G046600, Manes.08G048100, Manes.08G050600, Manes.08G059700, Manes.08G076600, Manes.08G080200, Manes.08G092200, Manes.08G092700, Manes.08G096900, Manes.08G103500, Manes.08G104100, Manes.08G105200, Manes.08G111600, Manes.08G112600, Manes.08G115900, Manes.08G116900, Manes.08G120300, Manes.08G122800, Manes.08G127700,
Manes.08G133400, Manes.08G135800, Manes.08G139600, Manes.08G148200, Manes.08G152600, Manes.08G152700, Manes.08G152900, Manes.08G156800, Manes.08G156900, Manes.08G159600, Manes.08G160900, Manes.08G161100, Manes.08G162700, Manes.08G162800, Manes.08G170800, Manes.08G171300, Manes.08G173500, Manes.09G002600, Manes.09G006700, Manes.09G011400, Manes.09G034500, Manes.09G036300, Manes.09G040100, Manes.09G044000, Manes.09G044100,
Manes.09G047400, Manes.09G047600, Manes.09G061100, Manes.09G061300, Manes.09G065200, Manes.09G066900, Manes.09G073100, Manes.09G073200, Manes.09G082600, Manes.09G087400, Manes.09G088900, Manes.09G094800, Manes.09G101600, Manes.09G102800, Manes.09G103100, Manes.09G104300, Manes.09G109600, Manes.09G113300, Manes.09G113500, Manes.09G116400, Manes.09G118400, Manes.09G124700, Manes.09G129500, Manes.09G132900, Manes.09G136000,
Manes.09G136600, Manes.09G143500, Manes.09G144100, Manes.09G151900, Manes.09G152100, Manes.09G157400, Manes.09G168000, Manes.09G171100, Manes.09G171400, Manes.09G175400, Manes.09G182800, Manes.09G185200, Manes.09G187700, Manes.10G000300, Manes.10G001000, Manes.10G001300, Manes.10G003000, Manes.10G006100, Manes.10G010200, Manes.10G012700, Manes.10G023600, Manes.10G030900, Manes.10G035000, Manes.10G039000, Manes.10G039300,
Manes.10G046600, Manes.10G052600, Manes.10G061500, Manes.10G061600, Manes.10G073500, Manes.10G097500, Manes.10G105800, Manes.10G110200, Manes.10G133600, Manes.10G136100, Manes.10G149000, Manes.10G150100, Manes.10G150200, Manes.11G002700, Manes.11G011400, Manes.11G012500, Manes.11G017400, Manes.11G022600, Manes.11G023800, Manes.11G024400, Manes.11G024700, Manes.11G029500, Manes.11G032000, Manes.11G035000, Manes.11G040600,
Manes.11G045700, Manes.11G045800, Manes.11G052200, Manes.11G052600, Manes.11G054100, Manes.11G056900, Manes.11G058800, Manes.11G068900, Manes.11G071100, Manes.11G071400, Manes.11G078300, Manes.11G079100, Manes.11G079900, Manes.11G082000, Manes.11G084600, Manes.11G090400, Manes.11G090900, Manes.11G099000, Manes.11G101100, Manes.11G106800, Manes.11G132300, Manes.11G141700, Manes.11G144400, Manes.11G159900, Manes.11G160900,
Manes.11G163400, Manes.12G008200, Manes.12G022000, Manes.12G035600, Manes.12G048100, Manes.12G051200, Manes.12G051400, Manes.12G052000, Manes.12G061700, Manes.12G062300, Manes.12G064500, Manes.12G067400, Manes.12G070200, Manes.12G076600, Manes.12G085000, Manes.12G087700, Manes.12G088500, Manes.12G094000, Manes.12G103100, Manes.12G107100, Manes.12G118800, Manes.12G119000, Manes.12G119100, Manes.12G121500, Manes.12G130600,
Manes.12G130700, Manes.12G133500, Manes.12G136500, Manes.12G136700, Manes.12G137000, Manes.12G141500, Manes.12G154600, Manes.13G005700, Manes.13G005800, Manes.13G023100, Manes.13G028700, Manes.13G038500, Manes.13G039500, Manes.13G044300, Manes.13G052700, Manes.13G053600, Manes.13G053700, Manes.13G060600, Manes.13G063900, Manes.13G066800, Manes.13G068900, Manes.13G070400, Manes.13G071500, Manes.13G073200, Manes.13G076800,
Manes.13G078500, Manes.13G084800, Manes.13G092200, Manes.13G093100, Manes.13G095300, Manes.13G096400, Manes.13G099800, Manes.13G105700, Manes.13G105800, Manes.13G114500, Manes.13G116900, Manes.13G131500, Manes.13G132500, Manes.13G152600, Manes.13G154700, Manes.14G006900, Manes.14G009200, Manes.14G009300, Manes.14G013400, Manes.14G018500, Manes.14G019700, Manes.14G021500, Manes.14G022400, Manes.14G025500, Manes.14G027100,
Manes.14G028800, Manes.14G029000, Manes.14G030700, Manes.14G032200, Manes.14G032300, Manes.14G033300, Manes.14G036100, Manes.14G037500, Manes.14G045700, Manes.14G055800, Manes.14G064000, Manes.14G064600, Manes.14G069400, Manes.14G081600, Manes.14G081700, Manes.14G088100, Manes.14G094500, Manes.14G108200, Manes.14G126700, Manes.14G128000, Manes.14G130100, Manes.14G132600, Manes.14G135000, Manes.14G135100, Manes.14G138400,
Manes.14G158200, Manes.14G158400, Manes.14G163800, Manes.14G166800, Manes.14G169100, Manes.14G170000, Manes.14G171800, Manes.14G174200, Manes.15G006600, Manes.15G006700, Manes.15G013500, Manes.15G017000, Manes.15G021600, Manes.15G025100, Manes.15G032100, Manes.15G032800, Manes.15G034500, Manes.15G034700, Manes.15G035600, Manes.15G035700, Manes.15G037800, Manes.15G039700, Manes.15G044000, Manes.15G044300, Manes.15G044500,
Manes.15G044800, Manes.15G056600, Manes.15G056900, Manes.15G057000, Manes.15G057400, Manes.15G057500, Manes.15G057600, Manes.15G066300, Manes.15G069000, Manes.15G071600, Manes.15G071800, Manes.15G072900, Manes.15G073700, Manes.15G081100, Manes.15G081200, Manes.15G082600, Manes.15G084800, Manes.15G093600, Manes.15G096400, Manes.15G102000, Manes.15G116500, Manes.15G116900, Manes.15G117300, Manes.15G120400, Manes.15G121700,
Manes.15G129300, Manes.15G142100, Manes.15G149700, Manes.15G150800, Manes.15G166000, Manes.15G172100, Manes.15G175100, Manes.15G178900, Manes.15G179700, Manes.15G186600, Manes.15G186900, Manes.16G002400, Manes.16G006100, Manes.16G007800, Manes.16G012500, Manes.16G017000, Manes.16G019800, Manes.16G021000, Manes.16G023000, Manes.16G025900, Manes.16G028000, Manes.16G044100, Manes.16G044600, Manes.16G045800, Manes.16G050900,
Manes.16G052000, Manes.16G064000, Manes.16G066800, Manes.16G067700, Manes.16G073700, Manes.16G085900, Manes.16G086900, Manes.16G088300, Manes.16G089000, Manes.16G090900, Manes.16G098100, Manes.16G099000, Manes.16G101200, Manes.16G105800, Manes.16G105900, Manes.16G107300, Manes.16G109500, Manes.16G112900, Manes.16G114600, Manes.16G116400, Manes.16G118100, Manes.16G126800, Manes.16G128600, Manes.17G000500, Manes.17G006200,
Manes.17G014800, Manes.17G028200, Manes.17G029100, Manes.17G035300, Manes.17G037300, Manes.17G037400, Manes.17G047600, Manes.17G048500, Manes.17G055700, Manes.17G061400, Manes.17G062700, Manes.17G070400, Manes.17G075200, Manes.17G076200, Manes.17G076600, Manes.17G078200, Manes.17G080000, Manes.17G089300, Manes.17G098700, Manes.17G100500, Manes.17G113900, Manes.17G114400, Manes.17G116300, Manes.17G116600, Manes.17G119900,
Manes.18G000800, Manes.18G001000, Manes.18G007000, Manes.18G009000, Manes.18G009200, Manes.18G012100, Manes.18G015900, Manes.18G026700, Manes.18G032000, Manes.18G035800, Manes.18G036100, Manes.18G037000, Manes.18G041000, Manes.18G041600, Manes.18G042000, Manes.18G045800, Manes.18G050600, Manes.18G052600, Manes.18G055100, Manes.18G063100, Manes.18G069100, Manes.18G074500, Manes.18G074900, Manes.18G075700, Manes.18G077800,
Manes.18G078600, Manes.18G082500, Manes.18G095000, Manes.18G095300, Manes.18G095400, Manes.18G101000, Manes.18G104400, Manes.18G121900, Manes.S000900, Manes.S002100, Manes.S018700, Manes.S051900, Manes.S057600, Manes.S065800, Manes.S074800, Manes.S078900, Manes.S080400

Regulon: Manes.09G106100 targets
